Lysine biosynthesis in Heyndrickxia coagulans DSM 1 ATCC 7050

Genome GCF_000832905.1 (Bacilli); 10 of 12 orthologous groups present.

- MetL1, Aspartate kinase (COG0527; EC 2.7.2.4): BF29_RS01115 (WP_013859146.1, 414 aa), BF29_RS04940 (WP_013859866.1, 409 aa)
  L-aspartate + ATP = 4-phospho-L-aspartate + ADP
- Asd, Aspartate-semialdehyde dehydrogenase (COG0136; EC 1.2.1.11): BF29_RS01105 (WP_013859145.1, 348 aa)
  L-aspartate 4-semialdehyde + phosphate + NADP(+) = 4-phospho-L-aspartate + NADPH + H(+)
- DapA, 4-hydroxy-tetrahydrodipicolinate synthase (COG0329; EC 4.3.3.7): BF29_RS01120 (WP_019721112.1, 290 aa)
  L-aspartate 4-semialdehyde + pyruvate = (2S,4S)-4-hydroxy-2,3,4,5-tetrahydrodipicolinate + H2O + H(+)
- DapB, 4-hydroxy-tetrahydrodipicolinate reductase (COG0289; EC 1.17.1.8): BF29_RS02960 (WP_029141511.1, 266 aa)
  (1) (S)-2,3,4,5-tetrahydrodipicolinate + NAD(+) + H2O = (2S,4S)-4-hydroxy-2,3,4,5-tetrahydrodipicolinate + NADH + H(+). (2) (S)-2,3,4,5-tetrahydrodipicolinate + NADP(+) + H2O = (2S,4S)-4-hydroxy-2,3,4,5-tetrahydrodipicolinate + NADPH + H(+)
- DapD, Tetrahydrodipicolinate N-succinyltransferase (COG2171; EC 2.3.1.117): BF29_RS00010 (WP_013858913.1, 236 aa)
  (S)-2,3,4,5-tetrahydrodipicolinate + succinyl-CoA + H2O = (S)-2-succinylamino-6-oxoheptanedioate + CoA
- AbgB, N-acetyldiaminopimelate deacetylase (COG1473; EC 3.5.1.47): BF29_RS00015 (WP_013858914.1, 372 aa), BF29_RS06010 (WP_019720163.1, 395 aa), BF29_RS08755 (WP_029141873.1, 390 aa), BF29_RS10405 (WP_034767321.1, 378 aa), BF29_RS16055 (WP_019721772.1, 393 aa)
  N-acetyl-(2S,6S)-2,6-diaminopimelate + H2O = (2S,6S)-2,6-diaminopimelate + acetate
- DapF, Diaminopimelate epimerase (COG0253; EC 5.1.1.7): BF29_RS01485 (WP_017554063.1, 331 aa)
  (2S,6S)-2,6-diaminopimelate = meso-2,6-diaminopimelate
- LysA, Diaminopimelate decarboxylase (COG0019; EC 4.1.1.20): BF29_RS03290 (WP_029141276.1, 438 aa), BF29_RS10755 (WP_029142986.1, 375 aa)
  meso-2,6-diaminopimelate + H(+) = L-lysine + CO2
- ARO8, 2-aminoadipate aminotransferase (COG1167; EC 2.6.1.39): BF29_RS09395 (WP_029142985.1, 487 aa), BF29_RS14490 (WP_029142618.1, 393 aa)
  L-2-aminoadipate + 2-oxoglutarate = 2-oxoadipate + L-glutamate
- Saccharopine reductase, EC 1.5.1.10 (COG1748): BF29_RS10750 (WP_013860852.1, 399 aa)
Not found in this genome: LysX (COG0189), Lys2b (COG3320)
